# RNA processing > RNA modification > mRNA methylation > N6-methyladenosine demethylation > demethylase (ALKBH10)

Organism: Vaccinium macrocarpon
Source: MapMan bin assignment (PLAZA 5.0)

Genes assigned to this bin (2):
- vmacro14943
- vmacro02542

Identifier: 16.5.8.3.2
Parent bin: RNA processing > RNA modification > mRNA methylation > N6-methyladenosine demethylation
